NAD Metabolism in Xanthomonas maliensis M97
Subsystem of EMBL GEMs Xanthomonas maliensis M97, a genome-scale metabolic model of Xanthomonas maliensis M97. It holds 5 reactions and 4 genes.
The model file names no subsystems; reactions are grouped by the subsystem or pathway that their identifiers have in BiGG, VMH, KEGG or MetaCyc, so a group may be only a fragment of its pathway.

1. Nicotinate-mononucleotide adenylyltransferase, EC 6.3.5.1
   ATP + Deamino-NAD+ + L-Glutamine + H2O -> AMP + L-Glutamate + H+ + Nicotinamide adenine dinucleotide + Diphosphate  (cytosol)
   Genes: WP_022971470.1

2. NMN synthetase, EC 2.4.2.12
   H+ + Nicotinamide + 5-Phospho-alpha-D-ribose 1-diphosphate -> NMN + Diphosphate  (cytosol)
   Genes: WP_022971680.1

3. Nicotinamide ribonucleotide phosphohydrolase, EC 3.1.3.5
   H2O + NMN -> Phosphate + N Ribosylnicotinamide C11H15N2O5  (cytosol)
   Genes: WP_022971082.1 or WP_022972251.1

4. Nucleotide phosphatase, EC 2.4.2.1
   H+ + Nicotinate + Alpha-D-Ribose 1-phosphate -> Phosphate + Nicotinate D-ribonucleoside  (cytosol)

5. Nicotinate D-ribonucleotide synthase (ATP), EC 2.7.1.173
   ATP + Nicotinate D-ribonucleoside -> ADP + H+ + Nicotinate D-ribonucleotide  (cytosol)
   Genes: WP_022971082.1 or WP_022972251.1

Genes: WP_022971470.1, WP_022971082.1, WP_022972251.1, WP_022971680.1